Organism: Nestor notabilis. Proteins placed by automatic annotation (unreviewed entries).

Sub-pathway: S-adenosyl-L-methionine from L-methionine
Step 1 of 1: methionine adenosyltransferase (EC 2.5.1.6). Genes: N333_09435 (A0A091SDR8)
  L-methionine + ATP + H2O = S-adenosyl-L-methionine + phosphate + diphosphate [RHEA:21080]

Pathway: S-adenosyl-L-methionine biosynthesis (amino-acid biosynthesis) in Nestor notabilis.
